Pathway: Aminobenzoate degradation - Brevundimonas mediterranea
KEGG pathway bmed00627
Organism: Brevundimonas mediterranea (Prokaryotes > Bacteria > Alphaproteobacteria > Brevundimonas)
The steps and any description are KEGG's general ones. This genome's genes are matched to them by orthology.
Class: Metabolism > Xenobiotics biodegradation and metabolism

Reactions:
  Phenol => 4-Hydroxybenzoate. 4-Hydroxybenzoate <=> Phenol + CO2 (R01238, EC 4.1.1.61). Catalysed by flavin prenyltransferase: GYM46_13240.
  Benzamide => Benzoate. Benzamide + H2O <=> Benzoate + Ammonia (R05590, EC 3.5.1.4). Catalysed by amidase: GYM46_14490.

Compounds on the reference map, across all species:
Catechol; Anthranilate; Phenol; 4-Hydroxybenzoate; Benzoate; 2,3-Dihydroxybenzoate; 3,4-Dihydroxybenzoate; Benzaldehyde; Aniline; p-Benzoquinone; Benzoyl-CoA; Hydroquinone; 4-Aminobenzoate; 3-Hydroxyanthranilate; 4-Hydroxybenzaldehyde; 4-Hydroxy-3-methoxy-benzaldehyde; 4-Nitrophenol; Crotonoyl-CoA; 1,2,3-Trihydroxybenzene; (S)-3-Hydroxybutanoyl-CoA; Gallate; o-Methoxyphenol; (R)-Mandelate; (S)-Mandelate; 2-Aminophenol; alpha-Oxo-benzeneacetic acid; Phloroglucinol; 2-Maleylacetate; 4-Nitrocatechol; Anthraniloyl-CoA; 4-Hydroxyaniline; Hydroxylaminobenzene; Phenolic phosphate; Benzene-1,2,4-triol; 4-Hydroxybenzoyl-CoA; (S)-4-Hydroxymandelate; 4-Nitrophenyl phosphate; 4-Hydroxyphenylglyoxylate; 2-Pyrone-4,6-dicarboxylate; 2-Aminomuconate semialdehyde; (1E)-4-Oxobut-1-ene-1,2,4-tricarboxylate; 4-Carboxy-2-hydroxymuconate semialdehyde; 2-Amino-5-oxocyclohex-1-enecarbonyl-CoA; 3-O-Methylgallate; Benzoyl phosphate; Vanillyl alcohol; 4-Aminobenzenesulfonate; Terephthalate; Parathion; Aminoparathion; Paraoxon; Diethylthiophosphoric acid; Diethylphosphoric acid; Vanillate; 4-Carboxy-4'-sulfoazobenzene; 4-Sulfocatechol; 3-Sulfomuconate; 4-Sulfolactone; Dihydrophloroglucinol; Nitrobenzene; Nitrosobenzene; 2-Hydroxy-1,4-benzoquinone; (R)-Mandelamide; 1,4-Cyclohexanedione; Benzonitrile; Benzamide; Syringic acid; 3-Nitrophenol; 3-Hydroxyaminophenol; Aminohydroquinone; Phenylboronic acid; o-Nitrobenzoate; o-Hydroxylaminobenzoate; Cyclopropanecarboxylate; Cyclopropanecarboxyl-CoA; 3-Hydroxy-5-oxohexanoate; 3-Hydroxy-5-oxohexanoyl-CoA; Thiobenzamide; Thiobenzamide S-oxide; Thiobenzamide S,S-dioxide; 5-Carboxyvanillic acid; 4-Carboxy-2-hydroxy-6-methoxy-6-oxohexa-2,4-dienoate; 5,5'-Dehydrodivanillate; 2,2',3-Trihydroxy-3'-methoxy-5,5'-dicarboxybiphenyl; 4-[2-(5-Carboxy-2-hydroxy-3-methoxyphenyl)-2-oxoethylidene]-2-hydroxy-2-pentenedioate; 4-Aminocatechol; 4-Nitrobenzoate; 4-Hydroxylaminobenzoate

Related pathways:
  Benzoate degradation; Tryptophan metabolism
